Organism: Vitis vinifera
Source: GrapeCyc enzyme list, placed on PMN pathways by enzyme name (computationally predicted pathway/genome database)

Reactions in order:
1. a CDP-diacylglycerol + L-serine => CMP + a phosphatidylserine + H+ (EC 2.7.8.8)
   enzyme: phosphatidylserine synthase, encoded by Vitvi17g00261, Vitvi01g00362
2. a phosphatidylserine + H+ => a phosphatidylethanolamine + CO2 (EC 4.1.1.65)
   enzyme: phosphatidylserine decarboxylase, encoded by Vitvi07g02410, Vitvi01g02173, Vitvi02g00573, Vitvi12g01638, Vitvi07g00974

Genes (7): Vitvi17g00261, Vitvi01g00362, Vitvi07g02410, Vitvi01g02173, Vitvi02g00573, Vitvi12g01638, Vitvi07g00974

The pathway described above is: phosphatidylserine and phosphatidylethanolamine biosynthesis I

Identifier: PWY-5669
Pathway class: Phosphatidylethanolamine Biosynthesis; Phosphatidylserine Biosynthesis
Linked pathways: glycerone phosphate -> glycolysis I (from glucose 6-phosphate); a CDP-diacylglycerol -> CDP-diacylglycerol biosynthesis I
Evidence in the reference record: experimental

Summary (from the reference record of this pathway):
Phospholipids are the major structural components of biological membranes in plants, animals, and yeasts. In plants, phospholipids predominate extra-chloroplast membranes including the plasma membrane, mitochondria membrane, endoplasmic reticulum, and microsomal membrane, with phosphatidylcholine and phosphatidylethanolamine being the major constituents. Phospholipids are mostly synthesized in the endoplasmic reticulum membrane. Once synthesized, they are transported to other phospholipid containing membranes. There are at least three different pathways contribute to phosphatidylethanolamine biosynthesis, the decarboxylation pathway (depicted here), the phosphoethanolamine transfer pathway (phosphatidylethanolamine biosynthesis II), and the base (head group) exchange reaction (an L-1-phosphatidylethanolamine + L-serine → a 3-O-sn-phosphatidyl-L-serine + ethanolamine). The phosphoethanolamine transfer pathway (phosphatidylethanolamine biosynthesis II) is believed to be the major pathway in phosphatidylserine biosynthesis.
